A KEGG organism pathway
Organism: Rattus norvegicus (rat) (Eukaryotes > Animals > Mammals > Rodents)
Genes are placed on KEGG's reference pathway by orthology. The organism may not use every step.

Reaction sequence 1 (genes listed for only part of it)
1. L-Methionine => S-Adenosyl-L-methionine. Orthophosphate + Diphosphate + S-Adenosyl-L-methionine <=> ATP + L-Methionine + H2O (R00177, EC 2.5.1.6). Catalysed by S-adenosylmethionine synthetase: Mat2a (171347), Mat1a (25331), Mat2al1 (498211), Mat2b (683630).
2. S-Adenosyl-L-methionine => S-Adenosylmethioninamine. S-Adenosyl-L-methionine + H+ <=> S-Adenosylmethioninamine + CO2 (R00178, EC 4.1.1.50). Catalysed by S-adenosylmethionine decarboxylase: Amd1 (81640).
3. S-Adenosylmethioninamine => 5'-Methylthioadenosine. S-Adenosylmethioninamine + Putrescine <=> 5'-Methylthioadenosine + Spermidine (R01920, EC 2.5.1.16). Catalysed by spermidine synthase: 120101528, Srm (84596).
4. 5'-Methylthioadenosine => 5-Methylthio-D-ribose. Reaction R01401. No gene is listed for this step.
5. 5-Methylthio-D-ribose => S-Methyl-5-thio-D-ribose 1-phosphate. Reaction R04143. No gene is listed for this step.
- Alternative to steps 4-5: 5'-Methylthioadenosine => S-Methyl-5-thio-D-ribose 1-phosphate. 5'-Methylthioadenosine + Orthophosphate <=> Adenine + S-Methyl-5-thio-D-ribose 1-phosphate (R01402, EC 2.4.2.28). Catalysed by 5'-methylthioadenosine phosphorylase: Mtap (298227); purine-nucleoside/S-methyl-5'-thioadenosine phosphorylase / adenosine deaminase: Lacc1 (313790).
6. S-Methyl-5-thio-D-ribose 1-phosphate <=> S-Methyl-5-thio-D-ribulose 1-phosphate (R04420, EC 5.3.1.23). Catalysed by methylthioribose-1-phosphate isomerase: Mri1 (288912).
7. S-Methyl-5-thio-D-ribulose 1-phosphate => 2,3-Diketo-5-methylthiopentyl-1-phosphate. S-Methyl-5-thio-D-ribulose 1-phosphate <=> 2,3-Diketo-5-methylthiopentyl-1-phosphate + H2O (R07392, EC 4.2.1.109). Catalysed by methylthioribulose-1-phosphate dehydratase: Apip (295961).
8. 2,3-Diketo-5-methylthiopentyl-1-phosphate => 2-Hydroxy-3-keto-5-methylthiopentenyl-1-phosphate. Reaction R07393. No gene is listed for this step.
9. 2-Hydroxy-3-keto-5-methylthiopentenyl-1-phosphate => 1,2-Dihydroxy-5-(methylthio)pent-1-en-3-one. Reaction R07394. No gene is listed for this step.
- Alternative to steps 8-9: 2,3-Diketo-5-methylthiopentyl-1-phosphate => 1,2-Dihydroxy-5-(methylthio)pent-1-en-3-one. 2,3-Diketo-5-methylthiopentyl-1-phosphate + H2O <=> 1,2-Dihydroxy-5-(methylthio)pent-1-en-3-one + Orthophosphate (R07395, EC 3.1.3.77). Catalysed by enolase-phosphatase E1: Enoph1 (305177).
10. 1,2-Dihydroxy-5-(methylthio)pent-1-en-3-one => 4-Methylthio-2-oxobutanoic acid. 1,2-Dihydroxy-5-(methylthio)pent-1-en-3-one + Oxygen <=> 4-Methylthio-2-oxobutanoic acid + Formate (R07364, EC 1.13.11.54). Catalysed by 1,2-dihydroxy-3-keto-5-methylthiopentene dioxygenase: Adi1 (298934).
11. 4-Methylthio-2-oxobutanoic acid => L-Methionine. 4-Methylthio-2-oxobutanoic acid + L-Glutamate <=> L-Methionine + 2-Oxoglutarate (R07396, EC 2.6.1.5). Catalysed by tyrosine aminotransferase: Tat (24813).

Reaction sequence 2
1. L-Methionine => S-Adenosyl-L-methionine. Reaction R00177 (Mat2a, Mat1a, Mat2al1, Mat2b), as in step 1 of reaction sequence 1.
2. S-Adenosyl-L-methionine => S-Adenosyl-L-homocysteine. S-Adenosyl-L-methionine + DNA cytosine <=> S-Adenosyl-L-homocysteine + 5-Methylcytosine in DNA (R04858, EC 2.1.1.37). Catalysed by DNA (cytosine-5)-methyltransferase 1: Dnmt1 (84350); DNA (cytosine-5)-methyltransferase 3: Dnmt3a (444984), Dnmt3b (444985).
3. S-Adenosyl-L-homocysteine => L-Homocysteine. S-Adenosyl-L-homocysteine + H2O <=> Adenosine + L-Homocysteine (R00192, EC 3.13.2.1). Catalysed by adenosylhomocysteinase: Ahcy (29443), Ahcyl2 (312192), Ahcyl1 (362013).
4. L-Serine + L-Homocysteine => L-Cystathionine. L-Serine + L-Homocysteine <=> L-Cystathionine + H2O (R01290, EC 4.2.1.22). Catalysed by cystathionine beta-synthase: Cbs (24250).

Further reactions
- L-Cystathionine => L-Homocysteine. L-Cystathionine + H2O <=> L-Homocysteine + Ammonia + Pyruvate (R01286, EC 4.4.1.13). Catalysed by kynurenine---oxoglutarate transaminase / cysteine-S-conjugate beta-lyase / glutamine---phenylpyruvate transaminase: Kyat1 (311844), Kyat3 (541589).
- L-Homocysteine => L-Methionine. 5-Methyltetrahydrofolate + L-Homocysteine <=> Tetrahydrofolate + L-Methionine (R00946, EC 2.1.1.13). Catalysed by 5-methyltetrahydrofolate--homocysteine methyltransferase: Mtr (81522).
- L-Cystathionine <=> L-Cysteine. L-Cystathionine + H2O <=> L-Cysteine + Ammonia + 2-Oxobutanoate (R01001, EC 4.4.1.1). Catalysed by cystathionine gamma-lyase: Cth (24962).
- 4-Methylthio-2-oxobutanoic acid => L-Methionine. L-Methionine + H2O + Oxygen <=> 4-Methylthio-2-oxobutanoic acid + Ammonia + Hydrogen peroxide (R00648, EC 1.4.3.2). Catalysed by L-amino-acid oxidase: Il4i1 (100360621), 4930438A08Rikl (287305), Lao1 (298483).
- S-Adenosyl-L-methionine => S-Adenosyl-L-homocysteine. S-Adenosyl-L-methionine + Glycine <=> S-Adenosyl-L-homocysteine + Sarcosine (R00367, EC 2.1.1.20). Catalysed by glycine N-methyltransferase: Gnmt (25134).
- S-Adenosylmethioninamine => 5'-Methylthioadenosine. S-Adenosylmethioninamine + Spermidine <=> 5'-Methylthioadenosine + Spermine (R02869, EC 2.5.1.22). Catalysed by spermine synthase: Sms (363469), Smsl1 (498273).
- 1,2-Dihydroxy-5-(methylthio)pent-1-en-3-one => 3-(Methylthio)propanoate. 1,2-Dihydroxy-5-(methylthio)pent-1-en-3-one + Oxygen <=> 3-(Methylthio)propanoate + Formate + CO (R07363, EC 1.13.11.53). Catalysed by 1,2-dihydroxy-3-keto-5-methylthiopentene dioxygenase: Adi1.
- L-Homocysteine => L-Methionine. Betaine + L-Homocysteine <=> N,N-Dimethylglycine + L-Methionine (R02821, EC 2.1.1.5). Catalysed by betaine-homocysteine S-methyltransferase: Bhmt (81508).
- L-Homocysteine => L-Methionine. S-Methyl-L-methionine + L-Homocysteine <=> 2 L-Methionine (R11063, EC 2.1.1.10). Catalysed by homocysteine S-methyltransferase: Bhmt2 (365972).
- 2-Oxobutanoate <=> (S)-2-Aminobutanoate. (S)-2-Aminobutanoate + 2-Oxoglutarate <=> 2-Oxobutanoate + L-Glutamate (R10991, EC 2.6.1.42). Catalysed by branched-chain amino acid aminotransferase: Bcat1 (29592), Bcat2 (64203).
- (S)-2-Aminobutanoate => gamma-L-Glutamyl-L-2-aminobutyrate. ATP + L-Glutamate + (S)-2-Aminobutanoate <=> ADP + Orthophosphate + gamma-L-Glutamyl-L-2-aminobutyrate (R10993, EC 6.3.2.2). Catalysed by glutamate---cysteine ligase catalytic subunit: Gclc (25283); glutamate---cysteine ligase regulatory subunit: Gclm (29739).
- gamma-L-Glutamyl-L-2-aminobutyrate => Ophthalmate. ATP + gamma-L-Glutamyl-L-2-aminobutyrate + Glycine <=> ADP + Orthophosphate + Ophthalmate (R10994, EC 6.3.2.3). Catalysed by glutathione synthase: Gss (25458).
- 2-Oxobutanoate <=> (S)-2-Aminobutanoate. L-Alanine + 2-Oxobutanoate <=> Pyruvate + (S)-2-Aminobutanoate (R10992, EC 2.6.1.44). Catalysed by alanine-glyoxylate transaminase / (R)-3-amino-2-methylpropionate-pyruvate transaminase: Agxt2 (83784).
- L-Cysteine <=> Pyruvate. L-Cysteine + H2O <=> Hydrogen sulfide + Pyruvate + Ammonia (R00782, EC 4.4.1.1, 4.4.1.13). Catalysed by kynurenine---oxoglutarate transaminase / cysteine-S-conjugate beta-lyase / glutamine---phenylpyruvate transaminase: Kyat1, Kyat3; cystathionine gamma-lyase: Cth.
- L-Cysteine => 3-Sulfino-L-alanine. L-Cysteine + Oxygen <=> 3-Sulfino-L-alanine (R00893, EC 1.13.11.20). Catalysed by cysteine dioxygenase: Cdo1 (81718).
- 3-Sulfino-L-alanine => 3-Sulfinylpyruvate. 3-Sulfino-L-alanine + 2-Oxoglutarate <=> 3-Sulfinylpyruvate + L-Glutamate (R02619, EC 2.6.1.1). Catalysed by aspartate aminotransferase, cytoplasmic: Got1 (24401), Got1l1 (306540); aspartate aminotransferase, mitochondrial: Got2 (25721).
- L-Cysteine <=> Mercaptopyruvate. L-Cysteine + 2-Oxoglutarate <=> Mercaptopyruvate + L-Glutamate (R00895, EC 2.6.1.3). Catalysed by cysteine transaminase: Cisd1 (294362).
- Mercaptopyruvate => 3-Mercaptolactate. 3-Mercaptolactate + NAD+ <=> Mercaptopyruvate + NADH + H+ (R03104, EC 1.1.1.27). Catalysed by L-lactate dehydrogenase: Ldha (24533), Ldhb (24534), Ldhc (29634), Ldhal6b (369018), Ldhal1 (500965).
- Mercaptopyruvate => Pyruvate. Mercaptopyruvate + Thioredoxin <=> Hydrogen sulfide + Pyruvate + Thioredoxin disulfide (R03105, EC 2.8.1.2). Catalysed by thiosulfate/3-mercaptopyruvate sulfurtransferase: Mpst (192172), Tst (25274).
- L-Cysteine <=> Mercaptopyruvate. L-Cysteine + 2-Oxoglutarate <=> Mercaptopyruvate + Glutamate (R00896, EC 2.6.1.1). Catalysed by aspartate aminotransferase, cytoplasmic: Got1, Got1l1; aspartate aminotransferase, mitochondrial: Got2.
- L-Cysteate <=> 3-Sulfopyruvate. L-Cysteate + 2-Oxoglutarate <=> 3-Sulfopyruvate + L-Glutamate (R02433, EC 2.6.1.1). Catalysed by aspartate aminotransferase, cytoplasmic: Got1, Got1l1; aspartate aminotransferase, mitochondrial: Got2.
- L-Cystine => Thiocysteine. L-Cystine + H2O <=> Pyruvate + Ammonia + Thiocysteine (R02408, EC 4.4.1.1, 4.4.1.13). Catalysed by kynurenine---oxoglutarate transaminase / cysteine-S-conjugate beta-lyase / glutamine---phenylpyruvate transaminase: Kyat1, Kyat3; cystathionine gamma-lyase: Cth.
- L-Serine => Dehydroalanine. L-Serine <=> Dehydroalanine + H2O (R00590, EC 4.3.1.17). Catalysed by L-serine/L-threonine ammonia-lyase: Sds (25044), Sdsl (360816).
- O-Phospho-L-serine <=> 3-Phosphonooxypyruvate. O-Phospho-L-serine + 2-Oxoglutarate <=> 3-Phosphonooxypyruvate + L-Glutamate (R04173, EC 2.6.1.52). Catalysed by phosphoserine aminotransferase: Psat1 (293820).
- 3-Phosphonooxypyruvate <=> 3-Phospho-D-glycerate. 3-Phospho-D-glycerate + NAD+ <=> 3-Phosphonooxypyruvate + NADH + H+ (R01513, EC 1.1.1.95). Catalysed by D-3-phosphoglycerate dehydrogenase / 2-oxoglutarate reductase: Phgdh (58835).
- (2R)-3-Sulfolactate <=> 3-Sulfopyruvate. (2R)-3-Sulfolactate + NAD+ <=> 3-Sulfopyruvate + NADH + H+ (R07136, EC 1.1.1.37). Catalysed by malate dehydrogenase: Mdh1 (24551); malate dehydrogenase: Mdh2 (81829).

Compounds on the reference map, across all species
S-Adenosyl-L-methionine; S-Adenosyl-L-homocysteine; Pyruvate; L-Alanine; L-Aspartate; Glutathione; Sulfate; L-Serine; L-Methionine; Sulfite; L-Cysteine; 2-Oxobutanoate; L-Homocysteine; 5'-Methylthioadenosine; 3-Phospho-D-glycerate; L-Homoserine; Hydrogen sulfide; Methanethiol; L-Aspartate 4-semialdehyde; L-Cystine; L-Cysteate; 3-Sulfino-L-alanine; D-Cysteine; Mercaptopyruvate; O-Acetyl-L-serine; O-Phospho-L-serine; O-Acetyl-L-homoserine; O-Phospho-L-homoserine; O-Succinyl-L-homoserine; S-Adenosylmethioninamine; 4-Methylthio-2-oxobutanoic acid; 1-Aminocyclopropane-1-carboxylate; L-Homocystine; Thiocysteine; Dehydroalanine; L-Cystathionine; (S)-2-Aminobutanoate; L-Methionine S-oxide; 4-Phospho-L-aspartate; 5-Methylthio-D-ribose; N-Formylmethionine; 3-Phosphonooxypyruvate; S-Inosyl-L-homocysteine; S-Ribosyl-L-homocysteine; S-Methyl-5-thio-D-ribose 1-phosphate; S-Methyl-5-thio-D-ribulose 1-phosphate; Nicotianamine; Aminoacyl-L-methionine; S-Glutathionyl-L-cysteine; 3-Sulfinylpyruvate; 3-Sulfopyruvate; 3-Mercaptolactate; S-Sulfo-L-cysteine; Ethylene; 3-(Methylthio)propanoate; Sulfur dioxide; 1-Deoxy-D-xylulose 5-phosphate; HSO3-; (S)-3-Sulfolactate; (2R)-3-Sulfolactate; 1,2-Dihydroxy-5-(methylthio)pent-1-en-3-one; 2,3-Diketo-5-methylthiopentyl-1-phosphate; 2-Hydroxy-3-keto-5-methylthiopentenyl-1-phosphate; N-Acyl-L-homoserine lactone; 5'-S-Methyl-5'-thioinosine; gamma-L-Glutamyl-L-2-aminobutyrate; Ophthalmate; S-Methyl-1-thio-D-xylulose 5-phosphate

Name of this pathway: Cysteine and methionine metabolism - Rattus norvegicus (rat)
KEGG pathway rno00270
Class: Metabolism > Amino acid metabolism

Cysteine and methionine are sulfur-containing amino acids. Cysteine is synthesized from serine through different pathways in different organism groups. In bacteria and plants, cysteine is converted from serine (via acetylserine) by transfer of hydrogen sulfide. In animals, methionine-derived homocysteine is used as sulfur source and its condensation product with serine (cystathionine) is converted to cysteine. Cysteine is metabolized to pyruvate in multiple routes. Methionine is an essential amino acid, which animals cannot synthesize. In bacteria and plants, methionine is synthesized from aspartate. S-Adenosylmethionine (SAM), synthesized from methionine and ATP, is a methyl group donor in many important transfer reactions including DNA methylation for regulation of gene expression. SAM may also be used to regenerate methionine in the methionine salvage pathway.

Modules complete in this genome
- Methionine degradation (M00035)
- Methionine salvage pathway (M00034)
- Cysteine biosynthesis, homocysteine + serine => cysteine (M00338)

Related pathways
- Glycolysis / Gluconeogenesis; Alanine, aspartate and glutamate metabolism; Glycine, serine and threonine metabolism; Valine, leucine and isoleucine biosynthesis; Taurine and hypotaurine metabolism; Glutathione metabolism; Pyruvate metabolism; Propanoate metabolism; Pantothenate and CoA biosynthesis; Terpenoid backbone biosynthesis; Sulfur metabolism

References
- Sekowska A et al. Bacterial variations on the methionine salvage pathway. BMC Microbiol 4:9 (2004) doi:10.1186/1471-2180-4-9
- Ashida H et al. A functional link between RuBisCO-like protein of Bacillus and photosynthetic RuBisCO. Science 302:286-90 (2003) doi:10.1126/science.1086997
- Sekowska A and Danchin A. The methionine salvage pathway in Bacillus subtilis. BMC Microbiol 2:8 (2002) doi:10.1186/1471-2180-2-8
- Berger BJ et al. Methionine regeneration and aminotransferases in Bacillus subtilis, Bacillus cereus, and Bacillus anthracis. J Bacteriol 185:2418-31 (2003) doi:10.1128/JB.185.8.2418-2431.2003
- Goyer A et al. Functional characterization of a methionine gamma-lyase in Arabidopsis and its implication in an alternative to the reverse trans-sulfuration pathway. Plant Cell Physiol 48:232-42 (2007) doi:10.1093/pcp/pcl055
- Rebeille F et al. Methionine catabolism in Arabidopsis cells is initiated by a gamma-cleavage process and leads to S-methylcysteine and isoleucine syntheses. Proc Natl Acad Sci U S A 103:15687-92 (2006) doi:10.1073/pnas.0606195103
- Pirkov I et al. A complete inventory of all enzymes in the eukaryotic methionine salvage pathway. FEBS J 275:4111-20 (2008) doi:10.1111/j.1742-4658.2008.06552.x
- Ashida H et al. Enzymatic characterization of 5-methylthioribulose-1-phosphate dehydratase of the methionine salvage pathway in Bacillus subtilis. Biosci Biotechnol Biochem 72:959-67 (2008) doi:10.1271/bbb.70651
- Kitabatake M et al. Cysteine biosynthesis pathway in the archaeon Methanosarcina barkeri encoded by acquired bacterial genes? J Bacteriol 182:143-5 (2000) doi:10.1128/JB.182.1.143-145.2000
- Mino K and Ishikawa K. Characterization of a novel thermostable O-acetylserine sulfhydrylase from Aeropyrum pernix K1. J Bacteriol 185:2277-84 (2003) doi:10.1128/JB.185.7.2277-2284.2003
- Tanabe S. Development of assay methods for endogenous inorganic sulfur compounds and sulfurtransferases and evaluation of the physiological functions of bound sulfur. Yakugaku Zasshi 128:881-900 (2008) doi:10.1248/yakushi.128.881
- Nishizuka Y et al. [Cellular Functions and Metabolic Maps] (In Japanese) Tokyo Kagaku Dojin (1997)
- Gutierrez JA et al. Transition state analogs of 5'-methylthioadenosine nucleosidase disrupt quorum sensing. Nat Chem Biol 5:251-7 (2009) doi:10.1038/nchembio.153
